Organism: Mus musculus (translated from human by orthology)

Regulation collected from pathway and interaction resources:
Atm (Serine-protein kinase ATM) acts on [this gene product] [SPIKE; PMID 17525332]
Cdk2 (Cyclin-dependent kinase 2) acts on [this gene product] [HPRD, PhosphoSite, iPTMnet, phosphoELM; PMID 25461922]
Signalling regulators without a cited paper, each activates [this gene product]: Cck, Mavs, Ppip5k1, Ripk2, Ticam1 [KEGG]
Signalling regulators without a cited paper, each inhibits [this gene product]: Otud5 [KEGG]
Tp53 (Cellular tumor antigen p53) induces transcription of [this gene product] [HTRI, HTRIdb, DoRothEA confidence D; PMID 16980608]
Phosphorylation at Ser140 by Cdk2 [HPRD, PhosphoSite, phosphoELM]
Phosphorylation at Ser144 by Cdk2 [HPRD, PhosphoSite, phosphoELM]
Binding partners, no direction known: Lmna [HINT, HPRD, Lit-BM-17; PMID 16248985, 24623722, 8324822, 22412018]

Target: Tor1aip1
Identifier: Q921T2
Protein name: Torsin-1A-interacting protein 1